Organism: Kribbella italica. Proteins placed by automatic annotation (unreviewed entries).

Member. Genes: HDA39_001888 (A0A7W9MT13)
  1,2-di-(9Z-octadecenoyl)-sn-glycero-3-cytidine-5'-diphosphate + 1D-myo-inositol 3-phosphate = 1,2-di-(9Z-octadecenoyl)-sn-glycero-3-phospho-(1D-myo-inositol-3-phosphate) + CMP + H(+) [RHEA:61216]
  a CDP-1,2-diacyl-sn-glycerol + 1D-myo-inositol 3-phosphate = a 1,2-diacyl-sn-glycero-3-phospho-(1D-myo-inositol-3-phosphate) + CMP + H(+) [RHEA:60504]

Pathway: phosphatidylinositol phosphate biosynthesis (phospholipid metabolism) in Kribbella italica.
